# Penicillin and cephalosporin biosynthesis - Acidipropionibacterium jensenii
KEGG pathway aji00311
Organism: Acidipropionibacterium jensenii (Prokaryotes > Bacteria > Actinomycetota > Acidipropionibacterium)
Projected from a reference pathway through KEGG orthologs, so not all of it need apply to this organism.
Only part of this genome's gene assignments is listed here.
Class: Metabolism > Biosynthesis of other secondary metabolites

## Reactions
* Cephalosporin C => Deacetylcephalosporin C. Cephalosporin C + H2O <=> Deacetylcephalosporin C + Acetate (R03062, EC 3.1.1.41). Catalysed by cephalosporin-C deacetylase: C0Z10_01890.
* Penicillin => Penicilloic acid. Penicillin + H2O <=> Penicilloic acid (R06363, EC 3.5.2.6). Catalysed by beta-lactamase class A: C0Z10_01850, C0Z10_01860.
